One subsystem of EMBL GEMs Formosa agariphila KMM 3901 type strain KMM 3901, a genome-scale metabolic model of Formosa agariphila KMM 3901 type strain KMM 3901: 19 reactions and 17 genes.
The model file names no subsystems; reactions are grouped by the subsystem or pathway that their identifiers have in BiGG, VMH, KEGG or MetaCyc, so a group may be only a fragment of its pathway.

1. 3-deoxy-D-arabino-heptulosonate 7-phosphate synthetase, EC 2.5.1.54
   D-Erythrose 4-phosphate + H2O + Phosphoenolpyruvate → 2-Dehydro-3-deoxy-D-arabino-heptonate 7-phosphate + Phosphate  (cytosol)
   Genes: WP_038526810.1

2. 3-dehydroquinate synthase, EC 4.2.3.4
   2-Dehydro-3-deoxy-D-arabino-heptonate 7-phosphate → 3-Dehydroquinate + Phosphate  (cytosol)
   Genes: WP_038527951.1 or WP_038529157.1

3. 3-dehydroquinate dehydratase, irreversible, EC 4.2.1.10
   3-Dehydroquinate → 3-Dehydroshikimate + H2O  (cytosol)
   Genes: WP_038529631.1

4. Shikimate dehydrogenase, EC 1.1.1.282
   3-Dehydroshikimate + H+ + NADPH ⇌ NADP+ + Shikimate  (cytosol)
   Genes: WP_038527740.1

5. Shikimate kinase, EC 2.7.1.71
   ATP + Shikimate → ADP + H+ + Shikimate 5-phosphate  (cytosol)
   Genes: WP_038527951.1

6. 3-phosphoshikimate 1-carboxyvinyltransferase, EC 2.5.1.19
   Phosphoenolpyruvate + Shikimate 5-phosphate ⇌ 5-O-(1-Carboxyvinyl)-3-phosphoshikimate + Phosphate  (cytosol)
   Genes: WP_038526823.1

7. Chorismate synthase, EC 4.2.3.5
   5-O-(1-Carboxyvinyl)-3-phosphoshikimate → Chorismate + Phosphate  (cytosol)
   Genes: WP_038529561.1

8. Anthranilate synthase, EC 4.1.3.27
   Chorismate + L-Glutamine → Anthranilate + L-Glutamate + H+ + Pyruvate  (cytosol)
   Genes: WP_038531703.1 or WP_038531707.1 or (WP_038531703.1 and WP_038531705.1)

9. Anthranilate phosphoribosyltransferase, EC 2.4.2.18
   Anthranilate + 5-Phospho-alpha-D-ribose 1-diphosphate → Diphosphate + N-(5-Phospho-D-ribosyl)anthranilate  (cytosol)
   Genes: WP_038531703.1 or WP_038531707.1

10. Phosphoribosylanthranilate isomerase (irreversible), EC 5.3.1.24
   N-(5-Phospho-D-ribosyl)anthranilate → 1-(2-Carboxyphenylamino)-1-deoxy-D-ribulose 5-phosphate  (cytosol)

11. Indole-3-glycerol-phosphate synthase, EC 4.1.1.48
   1-(2-Carboxyphenylamino)-1-deoxy-D-ribulose 5-phosphate + H+ → C'-(3-Indolyl)-glycerol 3-phosphate + CO2 + H2O  (cytosol)
   Genes: WP_038531709.1

12. Tryptophan synthase (indoleglycerol phosphate), EC 4.2.1.20
   C'-(3-Indolyl)-glycerol 3-phosphate + L-Serine → Glyceraldehyde 3-phosphate + H2O + L-Tryptophan  (cytosol)
   Genes: WP_038531713.1 or (WP_038531713.1 and WP_084817546.1)

13. Tryptophan synthase (indoleglycerol phosphate), EC 4.2.1.20
   C'-(3-Indolyl)-glycerol 3-phosphate → Glyceraldehyde 3-phosphate + Indole  (cytosol)
   Genes: WP_038531713.1

14. Tryptophan synthase (indole), EC 4.2.1.20
   Indole + L-Serine → H2O + L-Tryptophan  (cytosol)
   Genes: WP_084817546.1

15. Phenylalanine transaminase, EC 2.6.1.9
   2-Oxoglutarate + L-Phenylalanine ⇌ L-Glutamate + Phenylpyruvate  (cytosol)
   Genes: WP_038526806.1 or WP_038533054.1

16. Tyrosine transaminase, EC 2.6.1.1, 2.6.1.5, 2.6.1.57
   2-Oxoglutarate + L-Tyrosine ⇌ 3-(4-Hydroxyphenyl)pyruvate + L-Glutamate  (cytosol)
   Genes: WP_038526806.1 or WP_038533054.1

17. Chorismate mutase, EC 5.4.99.5
   Chorismate → Prephenate  (cytosol)
   Genes: WP_038526804.1 or WP_038526810.1

18. Prephenate dehydrogenase, EC 1.3.1.12
   NAD+ + Prephenate → 3-(4-Hydroxyphenyl)pyruvate + CO2 + NADH  (cytosol)
   Genes: WP_038526808.1

19. Prephenate dehydratase, EC 4.2.1.91
   H+ + Prephenate → CO2 + H2O + Phenylpyruvate  (cytosol)
   Genes: WP_038526804.1

Subsystem: Tyrosine, Tryptophan, and Phenylalanine Metabolism